A KEGG organism pathway
Organism: Acidothermus cellulolyticus (Prokaryotes > Bacteria > Actinomycetota > Acidothermus)
Derived from the reference map by orthology, which does not show that the pathway is active here.

[Reaction sequence 1 (genes listed for only part of it)]
1) Acetyl-CoA <=> Malonyl-CoA. ATP + Acetyl-CoA + HCO3- <=> ADP + Orthophosphate + Malonyl-CoA (R00742, EC 6.4.1.2). Catalysed by acetyl-CoA carboxylase, biotin carboxylase subunit: Acel_0548; acetyl-CoA carboxylase biotin carboxyl carrier protein: Acel_0549; acetyl-CoA/propionyl-CoA carboxylase carboxyl transferase subunit: Acel_0874.
2) Malonyl-CoA => Malonyl-[acyl-carrier protein]. Malonyl-CoA + Acyl-carrier protein <=> CoA + Malonyl-[acyl-carrier protein] (R01626, EC 2.3.1.39). Catalysed by [acyl-carrier-protein] S-malonyltransferase: Acel_0878.
3) From the substrate of step 1: Acetyl-CoA => Acetyl-[acyl-carrier protein]. Reaction R01624. No gene is listed for this step.
4) Acetyl-[acyl-carrier protein] + Malonyl-[acyl-carrier protein] => Acetoacetyl-[acp]. Acetyl-[acyl-carrier protein] + Malonyl-[acyl-carrier protein] <=> Acetoacetyl-[acp] + CO2 + Acyl-carrier protein (R04355, EC 2.3.1.179). Catalysed by 3-oxoacyl-[acyl-carrier-protein] synthase II: Acel_0875, Acel_1199.
- Alternative to steps 3-4: Acetyl-CoA + Malonyl-[acyl-carrier protein] => Acetoacetyl-[acp]. Acetyl-CoA + Malonyl-[acyl-carrier protein] <=> Acetoacetyl-[acp] + CoA + CO2 (R10707, EC 2.3.1.180). Catalysed by 3-oxoacyl-[acyl-carrier-protein] synthase III: Acel_0877.

[Further reactions]
- Acetoacetyl-[acp] <=> (3R)-3-Hydroxybutanoyl-[acyl-carrier protein]. (3R)-3-Hydroxybutanoyl-[acyl-carrier protein] + NADP+ <=> Acetoacetyl-[acp] + NADPH + H+ (R04533, EC 1.1.1.100). Catalysed by 3-oxoacyl-[acyl-carrier protein] reductase: Acel_1151.
- But-2-enoyl-[acyl-carrier protein] <=> Butyryl-[acp]. Butyryl-[acp] + NADP+ <=> But-2-enoyl-[acyl-carrier protein] + NADPH + H+ (R04430, EC 1.3.1.104). Catalysed by enoyl-[acyl-carrier protein] reductase III: Acel_1197.
- Butyryl-[acp] + Malonyl-[acyl-carrier protein] => 3-Oxohexanoyl-[acp]. Butyryl-[acp] + Malonyl-[acyl-carrier protein] <=> 3-Oxohexanoyl-[acp] + CO2 + Acyl-carrier protein (R04952, EC 2.3.1.179). Catalysed by 3-oxoacyl-[acyl-carrier-protein] synthase II: Acel_0875, Acel_1199.
- 3-Oxohexanoyl-[acp] <=> (3R)-3-Hydroxyhexanoyl-[acyl-carrier protein]. (3R)-3-Hydroxyhexanoyl-[acyl-carrier protein] + NADP+ <=> 3-Oxohexanoyl-[acp] + NADPH + H+ (R04953, EC 1.1.1.100). Catalysed by 3-oxoacyl-[acyl-carrier protein] reductase: Acel_1151.
- trans-Hex-2-enoyl-[acp] <=> Hexanoyl-[acp]. Hexanoyl-[acp] + NADP+ <=> trans-Hex-2-enoyl-[acp] + NADPH + H+ (R04956, EC 1.3.1.104). Catalysed by enoyl-[acyl-carrier protein] reductase III: Acel_1197.
- Hexanoyl-[acp] + Malonyl-[acyl-carrier protein] => 3-Oxooctanoyl-[acp]. Hexanoyl-[acp] + Malonyl-[acyl-carrier protein] <=> 3-Oxooctanoyl-[acp] + CO2 + Acyl-carrier protein (R04957, EC 2.3.1.179). Catalysed by 3-oxoacyl-[acyl-carrier-protein] synthase II: Acel_0875, Acel_1199.
- 3-Oxooctanoyl-[acp] <=> (3R)-3-Hydroxyoctanoyl-[acyl-carrier protein]. (3R)-3-Hydroxyoctanoyl-[acyl-carrier protein] + NADP+ <=> 3-Oxooctanoyl-[acp] + NADPH + H+ (R04536, EC 1.1.1.100). Catalysed by 3-oxoacyl-[acyl-carrier protein] reductase: Acel_1151.
- trans-Oct-2-enoyl-[acp] <=> Octanoyl-[acp]. Octanoyl-[acp] + NADP+ <=> trans-Oct-2-enoyl-[acp] + NADPH + H+ (R04959, EC 1.3.1.104). Catalysed by enoyl-[acyl-carrier protein] reductase III: Acel_1197.
- Octanoyl-[acp] + Malonyl-[acyl-carrier protein] => 3-Oxodecanoyl-[acp]. Octanoyl-[acp] + Malonyl-[acyl-carrier protein] <=> 3-Oxodecanoyl-[acp] + CO2 + Acyl-carrier protein (R04960, EC 2.3.1.179). Catalysed by 3-oxoacyl-[acyl-carrier-protein] synthase II: Acel_0875, Acel_1199.
- 3-Oxodecanoyl-[acp] <=> (3R)-3-Hydroxydecanoyl-[acyl-carrier protein]. (3R)-3-Hydroxydecanoyl-[acyl-carrier protein] + NADP+ <=> 3-Oxodecanoyl-[acp] + NADPH (R04534, EC 1.1.1.100). Catalysed by 3-oxoacyl-[acyl-carrier protein] reductase: Acel_1151.
- trans-Dec-2-enoyl-[acp] <=> Decanoyl-[acp]. Decanoyl-[acp] + NADP+ <=> trans-Dec-2-enoyl-[acp] + NADPH + H+ (R04962, EC 1.3.1.104). Catalysed by enoyl-[acyl-carrier protein] reductase III: Acel_1197.
- Decanoyl-[acp] + Malonyl-[acyl-carrier protein] => 3-Oxododecanoyl-[acp]. Decanoyl-[acp] + Malonyl-[acyl-carrier protein] <=> 3-Oxododecanoyl-[acp] + CO2 + Acyl-carrier protein (R04963, EC 2.3.1.179). Catalysed by 3-oxoacyl-[acyl-carrier-protein] synthase II: Acel_0875, Acel_1199.
- 3-Oxododecanoyl-[acp] <=> (3R)-3-Hydroxydodecanoyl-[acyl-carrier protein]. (3R)-3-Hydroxydodecanoyl-[acyl-carrier protein] + NADP+ <=> 3-Oxododecanoyl-[acp] + NADPH + H+ (R04964, EC 1.1.1.100). Catalysed by 3-oxoacyl-[acyl-carrier protein] reductase: Acel_1151.
- trans-Dodec-2-enoyl-[acp] <=> Dodecanoyl-[acyl-carrier protein]. Dodecanoyl-[acyl-carrier protein] + NADP+ <=> trans-Dodec-2-enoyl-[acp] + NADPH + H+ (R04725, EC 1.3.1.104). Catalysed by enoyl-[acyl-carrier protein] reductase III: Acel_1197.
- Dodecanoyl-[acyl-carrier protein] + Malonyl-[acyl-carrier protein] => 3-Oxotetradecanoyl-[acp]. Dodecanoyl-[acyl-carrier protein] + Malonyl-[acyl-carrier protein] <=> 3-Oxotetradecanoyl-[acp] + CO2 + Acyl-carrier protein (R04726, EC 2.3.1.179). Catalysed by 3-oxoacyl-[acyl-carrier-protein] synthase II: Acel_0875, Acel_1199.
- 3-Oxotetradecanoyl-[acp] <=> (3R)-3-Hydroxytetradecanoyl-[acyl-carrier protein]. (3R)-3-Hydroxytetradecanoyl-[acyl-carrier protein] + NADP+ <=> 3-Oxotetradecanoyl-[acp] + NADPH + H+ (R04566, EC 1.1.1.100). Catalysed by 3-oxoacyl-[acyl-carrier protein] reductase: Acel_1151.
- trans-Tetradec-2-enoyl-[acp] <=> Tetradecanoyl-[acp]. Tetradecanoyl-[acp] + NADP+ <=> trans-Tetradec-2-enoyl-[acp] + NADPH + H+ (R04967, EC 1.3.1.104). Catalysed by enoyl-[acyl-carrier protein] reductase III: Acel_1197.
- Tetradecanoyl-[acp] + Malonyl-[acyl-carrier protein] => 3-Oxohexadecanoyl-[acp]. Tetradecanoyl-[acp] + Malonyl-[acyl-carrier protein] <=> 3-Oxohexadecanoyl-[acp] + CO2 + Acyl-carrier protein (R04968, EC 2.3.1.179). Catalysed by 3-oxoacyl-[acyl-carrier-protein] synthase II: Acel_0875, Acel_1199.
- 3-Oxohexadecanoyl-[acp] <=> (3R)-3-Hydroxypalmitoyl-[acyl-carrier protein]. (3R)-3-Hydroxypalmitoyl-[acyl-carrier protein] + NADP+ <=> 3-Oxohexadecanoyl-[acp] + NADPH + H+ (R04543, EC 1.1.1.100). Catalysed by 3-oxoacyl-[acyl-carrier protein] reductase: Acel_1151.
- trans-Hexadec-2-enoyl-[acp] <=> Hexadecanoyl-[acp]. Hexadecanoyl-[acp] + NADP+ <=> trans-Hexadec-2-enoyl-[acp] + NADPH + H+ (R04970, EC 1.3.1.104). Catalysed by enoyl-[acyl-carrier protein] reductase III: Acel_1197.
- Hexadecanoic acid => Palmitoyl-CoA. ATP + Hexadecanoic acid + CoA <=> AMP + Palmitoyl-CoA + Diphosphate (R01280, EC 6.2.1.3). Catalysed by long-chain-fatty-acid---CoA ligase: Acel_0976.
- Acyl-[acyl-carrier protein] + Malonyl-[acyl-carrier protein] => 3-Oxoacyl-[acyl-carrier protein]. Acyl-[acyl-carrier protein] + Malonyl-[acyl-carrier protein] <=> 3-Oxoacyl-[acyl-carrier protein] + CO2 + Acyl-carrier protein (R02768, EC 2.3.1.179). Catalysed by 3-oxoacyl-[acyl-carrier-protein] synthase II: Acel_0875, Acel_1199.
- 3-Oxoacyl-[acyl-carrier protein] <=> (3R)-3-Hydroxyacyl-[acyl-carrier protein]. (3R)-3-Hydroxyacyl-[acyl-carrier protein] + NADP+ <=> 3-Oxoacyl-[acyl-carrier protein] + NADPH + H+ (R02767, EC 1.1.1.100). Catalysed by 3-oxoacyl-[acyl-carrier protein] reductase: Acel_1151.
- trans-2,3-Dehydroacyl-[acyl-carrier protein] <=> Acyl-[acyl-carrier protein]. Acyl-[acyl-carrier protein] + NADP+ <=> trans-2,3-Dehydroacyl-[acyl-carrier protein] + NADPH + H+ (R01404, EC 1.3.1.104). Catalysed by enoyl-[acyl-carrier protein] reductase III: Acel_1197.
- Hexadecanoyl-[acp] + Malonyl-[acyl-carrier protein] => 3-Oxostearoyl-[acp]. Hexadecanoyl-[acp] + Malonyl-[acyl-carrier protein] <=> 3-Oxostearoyl-[acp] + Acyl-carrier protein + CO2 (R07762, EC 2.3.1.179). Catalysed by 3-oxoacyl-[acyl-carrier-protein] synthase II: Acel_0875, Acel_1199.
- 3-Oxostearoyl-[acp] <=> (3R)-3-Hydroxyoctadecanoyl-[acyl-carrier protein]. 3-Oxostearoyl-[acp] + NADPH + H+ <=> (3R)-3-Hydroxyoctadecanoyl-[acyl-carrier protein] + NADP+ (R07763, EC 1.1.1.100). Catalysed by 3-oxoacyl-[acyl-carrier protein] reductase: Acel_1151.
- Long-chain fatty acid => Long-chain acyl-CoA. ATP + Long-chain fatty acid + CoA <=> AMP + Diphosphate + Long-chain acyl-CoA (R00390, EC 6.2.1.3). Catalysed by long-chain-fatty-acid---CoA ligase: Acel_0976.

[Other genes on the map]
- Acel_0876: phosphopantetheine-binding protein [K02078]

This pathway is Fatty acid biosynthesis - Acidothermus cellulolyticus.
KEGG pathway ace00061
Class: Metabolism > Lipid metabolism

[Modules complete in this genome]
- beta-Oxidation, acyl-CoA synthesis (M00086)
- Fatty acid biosynthesis, initiation (M00082)
